# stress > abiotic > drought/salt

Organism: Chlamydomonas reinhardtii
Source: MapMan bin assignment (MapMan 3, JGI v5.5)

Genes assigned to this bin (59):
- CHLRE_01g006450v5 (uncharacterized protein)
- CHLRE_01g006600v5 (uncharacterized protein)
- CHLRE_01g017701v5 (uncharacterized protein)
- CHLRE_01g033300v5 (uncharacterized protein)
- CHLRE_03g157550v5 (uncharacterized protein)
- CHLRE_03g208303v5 (uncharacterized protein)
- CHLRE_03g208305v5 (uncharacterized protein)
- CHLRE_03g208551v5 (uncharacterized protein)
- CHLRE_03g208556v5 (uncharacterized protein)
- CHLRE_04g217974v5 (uncharacterized protein)
- CHLRE_05g235102v5 (uncharacterized protein)
- CHLRE_05g241851v5 (uncharacterized protein)
- CHLRE_06g278207v5 (uncharacterized protein)
- CHLRE_06g278289v5 (uncharacterized protein)
- CHLRE_07g312701v5 (uncharacterized protein)
- CHLRE_07g330100v5 (uncharacterized protein)
- CHLRE_07g333816v5 (uncharacterized protein)
- CHLRE_07g341553v5 (uncharacterized protein)
- CHLRE_07g341554v5 (uncharacterized protein)
- CHLRE_07g341555v5 (uncharacterized protein)
- CHLRE_08g360400v5 (uncharacterized protein)
- CHLRE_08g360500v5 (uncharacterized protein)
- CHLRE_08g360564v5 (uncharacterized protein)
- CHLRE_08g360600v5 (uncharacterized protein)
- CHLRE_08g369451v5 (uncharacterized protein)
- CHLRE_08g373350v5 (uncharacterized protein)
- CHLRE_09g386500v5 (uncharacterized protein)
- CHLRE_09g387245v5 (uncharacterized protein)
- CHLRE_09g389097v5 (uncharacterized protein)
- CHLRE_09g399775v5 (uncharacterized protein)
- CHLRE_09g399912v5 (uncharacterized protein)
- CHLRE_09g399960v5 (uncharacterized protein)
- CHLRE_09g400034v5 (uncharacterized protein)
- CHLRE_09g400182v5 (uncharacterized protein)
- CHLRE_10g423083v5 (uncharacterized protein)
- CHLRE_10g445226v5 (uncharacterized protein)
- CHLRE_10g445275v5 (uncharacterized protein)
- CHLRE_10g460150v5 (uncharacterized protein)
- CHLRE_11g472226v5 (uncharacterized protein)
- CHLRE_11g483033v5 (uncharacterized protein)
- CHLRE_12g532151v5 (uncharacterized protein)
- CHLRE_12g560050v5 (uncharacterized protein)
- CHLRE_13g574850v5 (uncharacterized protein)
- CHLRE_13g579400v5 (uncharacterized protein)
- CHLRE_13g601519v5 (uncharacterized protein)
- CHLRE_14g622480v5 (uncharacterized protein)
- CHLRE_16g662052v5 (uncharacterized protein)
- CHLRE_16g668125v5 (uncharacterized protein)
- CHLRE_16g669193v5 (uncharacterized protein)
- CHLRE_16g669905v5 (uncharacterized protein)
- CHLRE_17g726600v5 (uncharacterized protein)
- CHLRE_17g738150v5 (uncharacterized protein)
- CHLRE_17g743130v5 (uncharacterized protein)
- CHLRE_21g753147v5 (uncharacterized protein)
- CHLRE_25g756247v5 (uncharacterized protein)
- CHLRE_27g757147v5 (uncharacterized protein)
- CHLRE_27g757197v5 (uncharacterized protein)
- CHLRE_27g757347v5 (uncharacterized protein)
- CHLRE_40g760247v5 (uncharacterized protein)

Identifier: 20.2.3
Parent bin: stress > abiotic
